3-deoxy-D-manno-octulosonate biosynthesis in Gimesia alba

Class: Carbohydrate biosynthesis. Proteins placed by automatic annotation (unreviewed entries).

Sub-pathway: 3-deoxy-D-manno-octulosonate from D-ribulose 5-phosphate
Step 2 of 3: 3-deoxy-8-phosphooctulonate synthase (EC 2.5.1.55). Genes: kdsA (Pan241w_48650, A0A517RLK9)
  D-arabinose 5-phosphate + phosphoenolpyruvate + H2O = 3-deoxy-alpha-D-manno-2-octulosonate-8-phosphate + phosphate [RHEA:14053]
